L-isoleucine biosynthesis in Serinicoccus hydrothermalis

Class: Amino-acid biosynthesis. Proteins placed by automatic annotation (unreviewed entries).

Sub-pathway: 2-oxobutanoate from L-threonine
Step 1 of 1: threonine ammonia-lyase (EC 4.3.1.19). Genes: ilvA (SGUI_2266, A0A1B1NE01)
  L-threonine = 2-oxobutanoate + NH4(+) [RHEA:22108]

Sub-pathway: L-isoleucine from 2-oxobutanoate
Step 1 of 4: acetolactate synthase (EC 2.2.1.6). Genes: SGUI_2552 (A0A1B1NET2), SGUI_2553 (A0A1B1NEV7)
  2 pyruvate + H(+) = (2S)-2-acetolactate + CO2 [RHEA:25249]
Step 2 of 4: ketol-acid reductoisomerase (NADP(+)) (EC 1.1.1.86); ketol-acid reductoisomerase [NAD(P)(+)] (EC 1.1.1.383). Genes: ilvC (SGUI_2554, A0A1B1NET6)
  (2R)-2,3-dihydroxy-3-methylbutanoate + NADP(+) = (2S)-2-acetolactate + NADPH + H(+) [RHEA:22068]
  (2R,3R)-2,3-dihydroxy-3-methylpentanoate + NADP(+) = (S)-2-ethyl-2-hydroxy-3-oxobutanoate + NADPH + H(+) [RHEA:13493]
Step 3 of 4: dihydroxy-acid dehydratase (EC 4.2.1.9). Genes: ilvD (SGUI_2555, A0A1B1NEW2)
  (2R,3R)-2,3-dihydroxy-3-methylpentanoate = (S)-3-methyl-2-oxopentanoate + H2O [RHEA:27694]
  (2R)-2,3-dihydroxy-3-methylbutanoate = 3-methyl-2-oxobutanoate + H2O [RHEA:24809]
Step 4 of 4: branched-chain-amino-acid transaminase (EC 2.6.1.42). Genes: SGUI_1190 (A0A1B1NAX5)
  L-leucine + 2-oxoglutarate = 4-methyl-2-oxopentanoate + L-glutamate [RHEA:18321]
  L-valine + 2-oxoglutarate = 3-methyl-2-oxobutanoate + L-glutamate [RHEA:24813]
  L-isoleucine + 2-oxoglutarate = (S)-3-methyl-2-oxopentanoate + L-glutamate [RHEA:24801]
